5-phospho-alpha-D-ribose 1-diphosphate biosynthesis in Tepidibacter thalassicus DSM 15285

Class: Metabolic intermediate biosynthesis. Proteins placed by automatic annotation (unreviewed entries).

Sub-pathway: 5-phospho-alpha-D-ribose 1-diphosphate from D-ribose 5-phosphate (route I)
Step 1 of 1: ribose-phosphate diphosphokinase (EC 2.7.6.1). Genes: prs (SAMN02744040_02254, A0A1M5TPK7)
  D-ribose 5-phosphate + ATP = 5-phospho-alpha-D-ribose 1-diphosphate + AMP + H(+) [RHEA:15609]

Not placed at a step:
Member: phosphopentomutase (EC 5.4.2.7). Genes: deoB (SAMN02744040_00765, A0A1M5Q2C6)
  alpha-D-ribose 1-phosphate = D-ribose 5-phosphate [RHEA:18793]
  2-deoxy-alpha-D-ribose 1-phosphate = 2-deoxy-D-ribose 5-phosphate [RHEA:27658]
